(S)-3-hydroxy-3-methylglutaryl-CoA degradation in Paraburkholderia polaris

Class: Metabolic intermediate metabolism. Proteins placed by automatic annotation (unreviewed entries).

Sub-pathway: acetoacetate from (S)-3-hydroxy-3-methylglutaryl-CoA
Step 1 of 1: hydroxymethylglutaryl-CoA lyase (EC 4.1.3.4). Genes: HHL24_05790 (A0A848ID21), HHL24_33990 (A0A848IP87)
  (3S)-3-hydroxy-3-methylglutaryl-CoA = acetoacetate + acetyl-CoA [RHEA:24404]
